Arginine and proline metabolism in unclassified Ruminococcaceae (metagenomic species pangenome msp_0632)
Subsystem of Gut microbiome atlas model msp_0632, a genome-scale metabolic model of unclassified Ruminococcaceae (metagenomic species pangenome msp_0632). It holds 19 reactions.
The model file names no subsystems; reactions are grouped by the subsystem or pathway that their identifiers have in BiGG, VMH, KEGG or MetaCyc, so a group may be only a fragment of its pathway.

1. L-Arginine iminohydrolase (rxn00395), EC 3.5.3.6
   H2O + L-Arginine → NH3 + Citrulline  (cytosol)

2. L-Arginine carboxy-lyase (rxn00405), EC 4.1.1.19
   L-Arginine + H+ → CO2 + Agmatine  (cytosol)

3. Agmatine amidinohydrolase (rxn00858), EC 3.5.3.11
   H2O + Agmatine → Urea + Putrescine  (cytosol)

4. Acetyl-CoA:alkane-alpha,omega-diamine N-acetyltransferase (rxn00855), EC 2.3.1.57
   Acetyl-CoA + Putrescine → CoA + H+ + N-Acetylputrescine  (cytosol)

5. putrescine:2-oxoglutarate aminotransferase (rxn00856), EC 2.6.1.29, 2.6.1.82
   2-Oxoglutarate + Putrescine ⇌ L-Glutamate + 4-Aminobutanal  (cytosol)

6. ATP:L-glutamate 5-phosphotransferase (rxn00179), EC 2.7.2.11
   ATP + L-Glutamate + H+ ⇌ ADP + L-Glutamyl 5-phosphate  (cytosol)

7. 4-Aminobutyraldehyde:NAD+ oxidoreductase (rxn01459), EC 1.2.1.3
   H2O + NADP + 4-Aminobutanal → NADPH + 2 H+ + GABA  (cytosol)

8. 4-aminobutanal:NAD+ 1-oxidoreductase (rxn01851), EC 1.2.1.19, 1.2.1.3
   H2O + NAD + 4-Aminobutanal → NADH + 2 H+ + GABA  (cytosol)

9. Agmatine iminohydrolase (rxn01029), EC 3.5.3.12
   H2O + Agmatine → NH3 + N-Carbamoylputrescine  (cytosol)

10. N-Carbamoylputrescine amidohydrolase (rxn00853), EC 3.5.1.53
   H2O + 2 H+ + N-Carbamoylputrescine → CO2 + NH3 + Putrescine  (cytosol)

11. N2-Acetyl-L-ornithine amidohydrolase (rxn00469), EC 3.5.1.14, 3.5.1.16
   H2O + N-Acetylornithine → Acetate + Ornithine  (cytosol)

12. L-Ornithine ammonia-lyase(cyclizing) (rxn00471), EC 4.3.1.12
   Ornithine → NH3 + H+ + L-Proline  (cytosol)

13. Carbamoyl-phosphate:L-ornithine carbamoyltransferase (rxn01019), EC 2.1.3.3
   Ornithine + Carbamoylphosphate → Phosphate + 2 H+ + Citrulline  (cytosol)

14. D-Proline:oxygen oxidoreductase (deaminating) (rxn02071), EC 1.4.3.3
   O2 + D-Proline → H2O2 + 1-Pyrroline-2-carboxylate  (cytosol)

15. N-Methylimidazolidine-2,4-dione amidohydrolase (ATP-hydrolysing) (rxn02281), EC 3.5.2.14
   2 H2O + ATP + N-Methylhydantoin → ADP + Phosphate + 2 H+ + N-Carbamoylsarcosine  (cytosol)

16. cis-4-Hydroxy-D-proline:oxygen oxidoreductase (deaminating) (rxn02946), EC 1.4.3.3
   O2 + cis-4-Hydroxy-D-proline → H2O2 + 1-Pyrroline-4-hydroxy-2-carboxylate  (cytosol)

17. N4-Acetylaminobutanal:NAD+ oxidoreductase (rxn03423), EC 1.2.1.3
   H2O + NAD + N4-Acetylaminobutanal → NADH + 2 H+ + 4-Acetamidobutanoate  (cytosol)

18. carbamoyl-phosphate:N2-acetyl-L-ornithine carbamoyltransferase (rxn05012), EC 2.1.3.9
   Carbamoylphosphate + N-Acetylornithine → Phosphate + 2 H+ + N-Acetyl-L-citrulline  (cytosol)

19. L-arginine:pyruvate aminotransferase (rxn11731), EC 2.6.1.84
   Pyruvate + L-Arginine ⇌ L-Alanine + 2-Oxo-5-guanidinopentanoate  (cytosol)